L-cysteine biosynthesis in Anoxybacteroides tepidamans

Class: Amino-acid biosynthesis. Proteins placed by automatic annotation (unreviewed entries).

Sub-pathway: L-cysteine from L-serine
Step 1 of 2: serine O-acetyltransferase (EC 2.3.1.30). Genes: HNQ34_002911 (A0A7W8ISA6)
  L-serine + acetyl-CoA = O-acetyl-L-serine + CoA [RHEA:24560]
Step 2 of 2: cysteine synthase (EC 2.5.1.47). Genes: HNQ34_000143 (A0A7W8MUC8), HNQ34_002927 (A0A7W8MWX7)
  O-acetyl-L-serine + hydrogen sulfide = L-cysteine + acetate [RHEA:14829]
